Omega-9 fatty acid synthesis
Sus scrofa pathway, WikiPathways WP4724
This pathway was inferred from Mus musculus pathway [WP4351_106337.gpml] with a 80.0% conversion rate.
Classified as: unsaturated fatty acid biosynthetic pathway; fatty acid elongation pathway; fatty acid metabolic pathway

This pathway is inspired by the Lipidmaps>Omega-9 and other fatty acids [1].
Omega-9 FAs (Fatty acids) are fats which can be obtained from diet, but also produced endogenously. These lipids are monounsaturated (indicating one double bonds in the lipid tail).The position of the double bond is counted from the tail end of the lipid chain.
This pathway also indicated saturated fats (without a double bond), such as stearic acid, arachidic acid etc.

Steps of the pathway:
- Lauric acid leads to Myristic acid (catalysed by FASN)
- Myristic acid leads to Palmitic acid (catalysed by FASN)
- Palmitic acid leads to CoA(16:0) (catalysed by (ACSL1, ACSL3, ACSL4))
- CoA(16:0) leads to CoA(16:1(9Z)) (catalysed by SCD5; Rhea 36932; PMID 15610069)
- CoA(16:0) leads to CoA(18:0) (catalysed by ELOVL6)
- CoA(16:1(9Z)) leads to 16:1(9Z) (catalysed by ACOT2)
- CoA(18:0) leads to CoA(18:1(9Z)) (catalysed by SCD; Rhea 19722)
- CoA(18:0) leads to Stearic acid
- CoA(18:0) leads to CoA(20:0) (catalysed by ELOVL3)
- CoA(18:1(9Z)) leads to CoA(18:2(6Z,9Z)) (catalysed by FADS2)
- CoA(18:1(9Z)) leads to Oleic acid
- CoA(18:1(9Z)) leads to CoA(20:1(11Z)) (catalysed by (ELOVL2, ELOVL5))
- CoA(18:2(6Z,9Z)) leads to 18:2(6Z,9Z)
- CoA(18:2(6Z,9Z)) leads to CoA(20:2(8Z,11Z)) (catalysed by (ELOVL2, ELOVL5))
- CoA(20:2(8Z,11Z)) leads to CoA(20:3(5Z,8Z,11Z)) (catalysed by FADS1)
- CoA(20:2(8Z,11Z)) leads to 20:2(8Z,11Z)
- CoA(20:3(5Z,8Z,11Z)) leads to 20:3(5Z,8Z,11Z) (catalysed by Acot1)
- CoA(20:1(11Z)) leads to CoA(22:1(13Z)) (catalysed by (ELOVL2, ELOVL5))
- CoA(22:1(13Z)) leads to cis-erucic acid
- CoA(22:1(13Z)) leads to CoA(24:1(15Z)) (catalysed by (ELOVL2, ELOVL5))
- CoA(24:1(15Z)) leads to 24:1(15Z))
- CoA(20:0) leads to Arachidic acid
- CoA(20:0) leads to CoA(22:0) (catalysed by ELOVL3)
- CoA(22:0) leads to Behenic acid
- CoA(22:0) leads to CoA(24:0) (catalysed by ELOVL1)
- CoA(24:0) leads to Lignoceric acid
- CoA(24:0) leads to CoA(26:0) (catalysed by ELOVL1)
- CoA(26:0) leads to Cerotic acid

Gene products (13): FADS1, ACSL1, SCD5, FASN, ACSL3, ACSL4, ELOVL2, ELOVL5, ELOVL6, ELOVL3, ELOVL1, SCD, FADS2

Small molecules: CoA(20:0) (LIPID MAPS LMFA07050329), Lauric acid (LIPID MAPS LMFA01010012), Myristic acid (LIPID MAPS LMFA01010014), CoA(16:0) (LIPID MAPS LMFA07050360), CoA(16:1(9Z)) (LIPID MAPS LMFA07050359), CoA(18:1(9Z)) (LIPID MAPS LMFA07050356), CoA(18:2(6Z,9Z)) (LIPID MAPS LMFA07050060), CoA(20:1(11Z)) (LIPID MAPS LMFA07050093), CoA(20:2(8Z,11Z)) (LIPID MAPS LMFA07050061), 18:2(6Z,9Z) (LIPID MAPS LMFA07050060), Stearic acid (LIPID MAPS LMFA01010018), 16:1(9Z) (LIPID MAPS LMFA01030056), CoA(18:0) (LIPID MAPS LMFA07050369), Palmitic acid (LIPID MAPS LMFA01010001), CoA(22:0) (LIPID MAPS LMFA07050289), CoA(24:0) (LIPID MAPS LMFA07050372), CoA(26:0) (LIPID MAPS LMFA07050327), Arachidic acid (LIPID MAPS LMFA01010020), Behenic acid (LIPID MAPS LMFA01010022), Lignoceric acid (LIPID MAPS LMFA01010024), Cerotic acid (LIPID MAPS LMFA01010026), CoA(22:1(13Z)) (LIPID MAPS LMFA07050318), CoA(24:1(15Z)) (LIPID MAPS LMFA07050098), 20:2(8Z,11Z) (LIPID MAPS LMFA01030377), CoA(20:3(5Z,8Z,11Z)) (LIPID MAPS LMFA07050062), 20:3(5Z,8Z,11Z) (LIPID MAPS LMFA01030381), Oleic acid (LIPID MAPS LMFA01030002), 24:1(15Z)) (LIPID MAPS LMFA01030377), cis-erucic acid (CAS 112-86-7)

Notes on components:
- SCD5: AKA SCD2, hSCD2. Soucre: [https://www.uniprot.org/uniprot/Q86SK9].
- SCD5: "highly expressed in brain" [PMID:22745828]; "most abundantly expressed in pancreas and brain" [PMID:15610069], "transcripts from adult and foetal tissues exhibit different sizes because of alternative splicing in the non-coding region, suggesting that hSCD2 (aka SCD5, red.) expression is developmentally regulated." [PMID:15610069]
- SCD: "SCD catalyzes the insertion of a cis double bond at the delta-9 position into fatty acyl-CoA substrates including palmitoyl-CoA and stearoyl-CoA" Source:[https://www.uniprot.org/uniprot/O00767].
- SCD: "predominantly expressed in liver" [PMID:15610069].
- 24:1(15Z)): AKA cis-selacholeic acid
- cis-erucic acid: AKA cis-selacholeic acid
Literature for components:
- SCD5: PMID 15907797
References:
- Wang J et al. (2005) Characterization of HSCD5, a novel human stearoyl-CoA desaturase unique to primates. Biochem Biophys Res Commun. PMID 15907797
- Zhang S et al. (2005) Characterization of human SCD2, an oligomeric desaturase with improved stability and enzyme activity by cross-linking in intact cells. Biochem J. PMID 15610069
- Dennis EA et al. (2010) A mouse macrophage lipidome. J Biol Chem. PMID 20923771